L-cysteine biosynthesis in Aquisphaera giovannonii

Class: Amino-acid biosynthesis. Proteins placed by automatic annotation (unreviewed entries).

Sub-pathway: L-cysteine from L-homocysteine and L-serine
Step 1 of 2: cystathionine beta-synthase (EC 4.2.1.22). Genes: cbs (OJF2_11660, A0A5B9VXJ8)
  L-homocysteine + L-serine = L,L-cystathionine + H2O [RHEA:10112]
